Pentose phosphate pathway in Ceraceosorus guamensis

Class: Carbohydrate degradation. Proteins placed by automatic annotation (unreviewed entries).

Sub-pathway: D-ribose 5-phosphate from D-ribulose 5-phosphate (non-oxidative stage)
Step 1 of 1: ribose-5-phosphate isomerase (EC 5.3.1.6). Genes: IE81DRAFT_323518 (A0A316VY34)
  aldehydo-D-ribose 5-phosphate = D-ribulose 5-phosphate [RHEA:14657]

Sub-pathway: D-glyceraldehyde 3-phosphate and beta-D-fructose 6-phosphate from D-ribose 5-phosphate and D-xylulose 5-phosphate (non-oxidative stage)
Step 2 of 3: transaldolase (EC 2.2.1.2). Genes: IE81DRAFT_320565 (A0A316WAH0)
  D-sedoheptulose 7-phosphate + D-glyceraldehyde 3-phosphate = D-erythrose 4-phosphate + beta-D-fructose 6-phosphate [RHEA:17053]

Sub-pathway: D-ribulose 5-phosphate from D-glucose 6-phosphate (oxidative stage)
Step 1 of 3: glucose-6-phosphate dehydrogenase (NADP(+)) (EC 1.1.1.49); glucose-6-phosphate dehydrogenase [NAD(P)(+)] (EC 1.1.1.363). Genes: IE81DRAFT_320535 (A0A316W631)
  D-glucose 6-phosphate + NADP(+) = 6-phospho-D-glucono-1,5-lactone + NADPH + H(+) [RHEA:15841]
Step 2 of 3: 6-phosphogluconolactonase (EC 3.1.1.31). Genes: IE81DRAFT_311666 (A0A316W186)
  6-phospho-D-glucono-1,5-lactone + H2O = 6-phospho-D-gluconate + H(+) [RHEA:12556]
Step 3 of 3: phosphogluconate dehydrogenase (NADP(+)-dependent, decarboxylating) (EC 1.1.1.44). Genes: IE81DRAFT_323723 (A0A316W3S4)
  6-phospho-D-gluconate + NADP(+) = D-ribulose 5-phosphate + CO2 + NADPH [RHEA:10116]

Sub-pathway: D-xylulose 5-phosphate from D-ribulose 5-phosphate (non-oxidative stage)
Step 1 of 1: ribulose-phosphate 3-epimerase (EC 5.1.3.1). Genes: IE81DRAFT_320549 (A0A316W5E9)
  D-ribulose 5-phosphate = D-xylulose 5-phosphate [RHEA:13677]
